Alanine and Aspartate Metabolism in Pseudomonas caeni DSM 24390
Subsystem of EMBL GEMs Pseudomonas caeni DSM 24390, a genome-scale metabolic model of Pseudomonas caeni DSM 24390. It holds 10 reactions and 13 genes.
The model file names no subsystems; reactions are grouped by the subsystem or pathway that their identifiers have in BiGG, VMH, KEGG or MetaCyc, so a group may be only a fragment of its pathway.

reaction | equation | compartment | EC | gene rule | PMID
ALAR: Alanine racemase | L-Alanine ⇌ D-Alanine | cytosol | 5.1.1.1 | WP_022966016.1 | -
DAAD: D-Amino acid dehydrogenase | D-Alanine + FAD + H2O → FADH2 + Ammonium + Pyruvate | cytosol | 1.4.99.1 | WP_022966017.1 | -
ALATA_L: L-alanine transaminase | 2-Oxoglutarate + L-Alanine ⇌ L-Glutamate + Pyruvate | cytosol | 2.6.1.2 | WP_022965112.1 or WP_022967196.1 or WP_028244341.1 | -
ASPTA: Aspartate transaminase | 2-Oxoglutarate + L-Aspartate ⇌ L-Glutamate + Oxaloacetate | cytosol | 2.6.1.1 | WP_022965112.1 or WP_022965609.1 or WP_022966418.1 or WP_022967196.1 or WP_022967251.1 | -
ASADi: Aspartate semialdehyde dehydrogenase  irreversible | 4-Phospho-L-aspartate + H+ + NADPH → L-Aspartate 4-semialdehyde + NADP+ + Phosphate | cytosol | 1.2.1.11 | WP_022966597.1 | -
ASNNpp: L-asparaginase | L-Asparagine + H2O → L-Aspartate + Ammonium | periplasm | 3.5.1.38 | WP_022967169.1 | -
ASNN: L-asparaginase | L-Asparagine + H2O → L-Aspartate + Ammonium | cytosol | 3.5.1.38 | WP_022967169.1 | -
ASNS1: Asparagine synthase (glutamine-hydrolysing) | L-Aspartate + ATP + L-Glutamine + H2O → AMP + L-Asparagine + L-Glutamate + H+ + Diphosphate | cytosol | 6.3.5.4 | WP_022964931.1 | -
ASPO1: L-aspartate oxidase | L-Aspartate + H2O + O2 → Hydrogen peroxide + Ammonium + Oxaloacetate | cytosol | 1.4.3.2 | WP_022965679.1 | -
ASPT: L-aspartase | L-Aspartate → Fumarate + Ammonium | cytosol | 4.3.1.1 | WP_022965335.1 | -